Organism: Selaginella moellendorffii
Source: MapMan bin assignment (PLAZA 5.0)

Genes assigned to this bin (1):
- SMO364G0954

MapMan bin: RNA processing > RNA modification > acetylation > tRNA/rRNA cytidine acetyltransferase
Identifier: 16.5.9.1
Parent bin: RNA processing > RNA modification > acetylation
